Fatty acid biosynthesis in Chelonoidis abingdonii

Class: Lipid metabolism. Proteins placed by automatic annotation (unreviewed entries).

Member: 3-hydroxyacyl-[acyl-carrier-protein] dehydratase (EC 4.2.1.59); 3-oxoacyl-[acyl-carrier-protein] reductase (EC 1.1.1.100); beta-ketoacyl-[acyl-carrier-protein] synthase I (EC 2.3.1.41); [acyl-carrier-protein] S-malonyltransferase (EC 2.3.1.39); enoyl-[acyl-carrier-protein] reductase (NADPH, Re-specific) (EC 1.3.1.39); enoyl-[acyl-carrier-protein] reductase (EC 1.3.1.104); [acyl-carrier-protein] S-acetyltransferase (EC 2.3.1.38); oleoyl-[acyl-carrier-protein] hydrolase (EC 3.1.2.14). Genes: FASN (A0A8C0H519)
  a (3R)-hydroxyacyl-[ACP] = a (2E)-enoyl-[ACP] + H2O [RHEA:13097]
  (3R)-hydroxydecanoyl-[ACP] = (2E)-decenoyl-[ACP] + H2O [RHEA:41860]
  a (3R)-hydroxyacyl-[ACP] + NADP(+) = a 3-oxoacyl-[ACP] + NADPH + H(+) [RHEA:17397]
  a fatty acyl-[ACP] + malonyl-[ACP] + H(+) = a 3-oxoacyl-[ACP] + holo-[ACP] + CO2 [RHEA:22836]
  holo-[ACP] + malonyl-CoA = malonyl-[ACP] + CoA [RHEA:41792]
  octanoyl-[ACP] + malonyl-[ACP] + H(+) = 3-oxodecanoyl-[ACP] + holo-[ACP] + CO2 [RHEA:41852]
  dodecanoyl-[ACP] + malonyl-[ACP] + H(+) = 3-oxotetradecanoyl-[ACP] + holo-[ACP] + CO2 [RHEA:41884]
  decanoyl-[ACP] + malonyl-[ACP] + H(+) = 3-oxododecanoyl-[ACP] + holo-[ACP] + CO2 [RHEA:41868]
  tetradecanoyl-[ACP] + malonyl-[ACP] + H(+) = 3-oxohexadecanoyl-[ACP] + holo-[ACP] + CO2 [RHEA:41900]
  hexanoyl-[ACP] + malonyl-[ACP] + H(+) = 3-oxooctanoyl-[ACP] + holo-[ACP] + CO2 [RHEA:41836]
  butanoyl-[ACP] + malonyl-[ACP] + H(+) = 3-oxohexanoyl-[ACP] + holo-[ACP] + CO2 [RHEA:41820]
  a 2,3-saturated acyl-[ACP] + NADP(+) = a (2E)-enoyl-[ACP] + NADPH + H(+) [RHEA:22564]
  (3R)-hydroxyhexadecanoyl-[ACP] = (2E)-hexadecenoyl-[ACP] + H2O [RHEA:41908]
  (2E)-butenoyl-[ACP] + NADPH + H(+) = butanoyl-[ACP] + NADP(+) [RHEA:41812]
  (3R)-hydroxyoctanoyl-[ACP] = (2E)-octenoyl-[ACP] + H2O [RHEA:41844]
  3-oxohexadecanoyl-[ACP] + NADPH + H(+) = (3R)-hydroxyhexadecanoyl-[ACP] + NADP(+) [RHEA:41904]
  (3R)-hydroxydodecanoyl-[ACP] = (2E)-dodecenoyl-[ACP] + H2O [RHEA:41876]
  (3R)-hydroxybutanoyl-[ACP] = (2E)-butenoyl-[ACP] + H2O [RHEA:41808]
  3-oxobutanoyl-[ACP] + NADPH + H(+) = (3R)-hydroxybutanoyl-[ACP] + NADP(+) [RHEA:41804]
  3-oxooctanoyl-[ACP] + NADPH + H(+) = (3R)-hydroxyoctanoyl-[ACP] + NADP(+) [RHEA:41840]
  3-oxohexanoyl-[ACP] + NADPH + H(+) = (3R)-hydroxyhexanoyl-[ACP] + NADP(+) [RHEA:41824]
  hexadecanoyl-[ACP] + malonyl-[ACP] + H(+) = 3-oxooctadecanoyl-[ACP] + holo-[ACP] + CO2 [RHEA:41916]
  (3R)-hydroxyhexanoyl-[ACP] = (2E)-hexenoyl-[ACP] + H2O [RHEA:41828]
  3-oxodecanoyl-[ACP] + NADPH + H(+) = (3R)-hydroxydecanoyl-[ACP] + NADP(+) [RHEA:41856]
  (3R)-hydroxytetradecanoyl-[ACP] = (2E)-tetradecenoyl-[ACP] + H2O [RHEA:41892]
  (2E)-decenoyl-[ACP] + NADPH + H(+) = decanoyl-[ACP] + NADP(+) [RHEA:41864]
  (2E)-dodecenoyl-[ACP] + NADPH + H(+) = dodecanoyl-[ACP] + NADP(+) [RHEA:41880]
  (2E)-tetradecenoyl-[ACP] + NADPH + H(+) = tetradecanoyl-[ACP] + NADP(+) [RHEA:41896]
  acetyl-[ACP] + malonyl-[ACP] + H(+) = 3-oxobutanoyl-[ACP] + holo-[ACP] + CO2 [RHEA:41800]
  3-oxotetradecanoyl-[ACP] + NADPH + H(+) = (3R)-hydroxytetradecanoyl-[ACP] + NADP(+) [RHEA:41888]
  (2E)-octadecenoyl-[ACP] + NADPH + H(+) = octadecanoyl-[ACP] + NADP(+) [RHEA:41928]
  3-oxododecanoyl-[ACP] + NADPH + H(+) = (3R)-hydroxydodecanoyl-[ACP] + NADP(+) [RHEA:41872]
  holo-[ACP] + acetyl-CoA = acetyl-[ACP] + CoA [RHEA:41788]
  hexadecanoyl-[ACP] + H2O = hexadecanoate + holo-[ACP] + H(+) [RHEA:41932]
  (2E)-hexenoyl-[ACP] + NADPH + H(+) = hexanoyl-[ACP] + NADP(+) [RHEA:41832]
  (2E)-hexadecenoyl-[ACP] + NADPH + H(+) = hexadecanoyl-[ACP] + NADP(+) [RHEA:41912]
  (2E)-octenoyl-[ACP] + NADPH + H(+) = octanoyl-[ACP] + NADP(+) [RHEA:41848]
  (3R)-hydroxyoctadecanoyl-[ACP] = (2E)-octadecenoyl-[ACP] + H2O [RHEA:41924]
  tetradecanoyl-[ACP] + H2O = tetradecanoate + holo-[ACP] + H(+) [RHEA:30123]
  3-oxooctadecanoyl-[ACP] + NADPH + H(+) = (3R)-hydroxyoctadecanoyl-[ACP] + NADP(+) [RHEA:41920]
Member: 3-hydroxyacyl-[acyl-carrier-protein] dehydratase (EC 4.2.1.59); 3-oxoacyl-[acyl-carrier-protein] reductase (EC 1.1.1.100); beta-ketoacyl-[acyl-carrier-protein] synthase I (EC 2.3.1.41); [acyl-carrier-protein] S-malonyltransferase (EC 2.3.1.39); enoyl-[acyl-carrier-protein] reductase (NADPH, Re-specific) (EC 1.3.1.39); enoyl-[acyl-carrier-protein] reductase (EC 1.3.1.104); [acyl-carrier-protein] S-acetyltransferase (EC 2.3.1.38); oleoyl-[acyl-carrier-protein] hydrolase (EC 3.1.2.14). Genes: FASN (A0A8C0H870)
  a (3R)-hydroxyacyl-[ACP] = a (2E)-enoyl-[ACP] + H2O [RHEA:13097]
  (3R)-hydroxydecanoyl-[ACP] = (2E)-decenoyl-[ACP] + H2O [RHEA:41860]
  a (3R)-hydroxyacyl-[ACP] + NADP(+) = a 3-oxoacyl-[ACP] + NADPH + H(+) [RHEA:17397]
  a fatty acyl-[ACP] + malonyl-[ACP] + H(+) = a 3-oxoacyl-[ACP] + holo-[ACP] + CO2 [RHEA:22836]
  holo-[ACP] + malonyl-CoA = malonyl-[ACP] + CoA [RHEA:41792]
  decanoyl-[ACP] + malonyl-[ACP] + H(+) = 3-oxododecanoyl-[ACP] + holo-[ACP] + CO2 [RHEA:41868]
  hexanoyl-[ACP] + malonyl-[ACP] + H(+) = 3-oxooctanoyl-[ACP] + holo-[ACP] + CO2 [RHEA:41836]
  tetradecanoyl-[ACP] + malonyl-[ACP] + H(+) = 3-oxohexadecanoyl-[ACP] + holo-[ACP] + CO2 [RHEA:41900]
  octanoyl-[ACP] + malonyl-[ACP] + H(+) = 3-oxodecanoyl-[ACP] + holo-[ACP] + CO2 [RHEA:41852]
  dodecanoyl-[ACP] + malonyl-[ACP] + H(+) = 3-oxotetradecanoyl-[ACP] + holo-[ACP] + CO2 [RHEA:41884]
  butanoyl-[ACP] + malonyl-[ACP] + H(+) = 3-oxohexanoyl-[ACP] + holo-[ACP] + CO2 [RHEA:41820]
  a 2,3-saturated acyl-[ACP] + NADP(+) = a (2E)-enoyl-[ACP] + NADPH + H(+) [RHEA:22564]
  (3R)-hydroxyhexadecanoyl-[ACP] = (2E)-hexadecenoyl-[ACP] + H2O [RHEA:41908]
  3-oxobutanoyl-[ACP] + NADPH + H(+) = (3R)-hydroxybutanoyl-[ACP] + NADP(+) [RHEA:41804]
  (3R)-hydroxyoctanoyl-[ACP] = (2E)-octenoyl-[ACP] + H2O [RHEA:41844]
  3-oxohexanoyl-[ACP] + NADPH + H(+) = (3R)-hydroxyhexanoyl-[ACP] + NADP(+) [RHEA:41824]
  hexadecanoyl-[ACP] + malonyl-[ACP] + H(+) = 3-oxooctadecanoyl-[ACP] + holo-[ACP] + CO2 [RHEA:41916]
  (3R)-hydroxytetradecanoyl-[ACP] = (2E)-tetradecenoyl-[ACP] + H2O [RHEA:41892]
  (3R)-hydroxybutanoyl-[ACP] = (2E)-butenoyl-[ACP] + H2O [RHEA:41808]
  (3R)-hydroxyhexanoyl-[ACP] = (2E)-hexenoyl-[ACP] + H2O [RHEA:41828]
  3-oxodecanoyl-[ACP] + NADPH + H(+) = (3R)-hydroxydecanoyl-[ACP] + NADP(+) [RHEA:41856]
  3-oxooctanoyl-[ACP] + NADPH + H(+) = (3R)-hydroxyoctanoyl-[ACP] + NADP(+) [RHEA:41840]
  3-oxohexadecanoyl-[ACP] + NADPH + H(+) = (3R)-hydroxyhexadecanoyl-[ACP] + NADP(+) [RHEA:41904]
  (2E)-butenoyl-[ACP] + NADPH + H(+) = butanoyl-[ACP] + NADP(+) [RHEA:41812]
  (3R)-hydroxydodecanoyl-[ACP] = (2E)-dodecenoyl-[ACP] + H2O [RHEA:41876]
  (2E)-hexenoyl-[ACP] + NADPH + H(+) = hexanoyl-[ACP] + NADP(+) [RHEA:41832]
  (2E)-hexadecenoyl-[ACP] + NADPH + H(+) = hexadecanoyl-[ACP] + NADP(+) [RHEA:41912]
  holo-[ACP] + acetyl-CoA = acetyl-[ACP] + CoA [RHEA:41788]
  hexadecanoyl-[ACP] + H2O = hexadecanoate + holo-[ACP] + H(+) [RHEA:41932]
  (2E)-decenoyl-[ACP] + NADPH + H(+) = decanoyl-[ACP] + NADP(+) [RHEA:41864]
  (2E)-dodecenoyl-[ACP] + NADPH + H(+) = dodecanoyl-[ACP] + NADP(+) [RHEA:41880]
  3-oxododecanoyl-[ACP] + NADPH + H(+) = (3R)-hydroxydodecanoyl-[ACP] + NADP(+) [RHEA:41872]
  tetradecanoyl-[ACP] + H2O = tetradecanoate + holo-[ACP] + H(+) [RHEA:30123]
  (2E)-octadecenoyl-[ACP] + NADPH + H(+) = octadecanoyl-[ACP] + NADP(+) [RHEA:41928]
  (2E)-tetradecenoyl-[ACP] + NADPH + H(+) = tetradecanoyl-[ACP] + NADP(+) [RHEA:41896]
  (2E)-octenoyl-[ACP] + NADPH + H(+) = octanoyl-[ACP] + NADP(+) [RHEA:41848]
  (3R)-hydroxyoctadecanoyl-[ACP] = (2E)-octadecenoyl-[ACP] + H2O [RHEA:41924]
  3-oxooctadecanoyl-[ACP] + NADPH + H(+) = (3R)-hydroxyoctadecanoyl-[ACP] + NADP(+) [RHEA:41920]
  acetyl-[ACP] + malonyl-[ACP] + H(+) = 3-oxobutanoyl-[ACP] + holo-[ACP] + CO2 [RHEA:41800]
  3-oxotetradecanoyl-[ACP] + NADPH + H(+) = (3R)-hydroxytetradecanoyl-[ACP] + NADP(+) [RHEA:41888]
Member: 3-hydroxyacyl-[acyl-carrier-protein] dehydratase (EC 4.2.1.59); 3-oxoacyl-[acyl-carrier-protein] reductase (EC 1.1.1.100); beta-ketoacyl-[acyl-carrier-protein] synthase I (EC 2.3.1.41); [acyl-carrier-protein] S-malonyltransferase (EC 2.3.1.39); enoyl-[acyl-carrier-protein] reductase (NADPH, Re-specific) (EC 1.3.1.39); enoyl-[acyl-carrier-protein] reductase (EC 1.3.1.104); oleoyl-[acyl-carrier-protein] hydrolase (EC 3.1.2.14); [acyl-carrier-protein] S-acetyltransferase (EC 2.3.1.38). Genes: FASN (A0A8C0HG54)
  a (3R)-hydroxyacyl-[ACP] = a (2E)-enoyl-[ACP] + H2O [RHEA:13097]
  (3R)-hydroxydecanoyl-[ACP] = (2E)-decenoyl-[ACP] + H2O [RHEA:41860]
  a (3R)-hydroxyacyl-[ACP] + NADP(+) = a 3-oxoacyl-[ACP] + NADPH + H(+) [RHEA:17397]
  a fatty acyl-[ACP] + malonyl-[ACP] + H(+) = a 3-oxoacyl-[ACP] + holo-[ACP] + CO2 [RHEA:22836]
  holo-[ACP] + malonyl-CoA = malonyl-[ACP] + CoA [RHEA:41792]
  decanoyl-[ACP] + malonyl-[ACP] + H(+) = 3-oxododecanoyl-[ACP] + holo-[ACP] + CO2 [RHEA:41868]
  tetradecanoyl-[ACP] + malonyl-[ACP] + H(+) = 3-oxohexadecanoyl-[ACP] + holo-[ACP] + CO2 [RHEA:41900]
  hexanoyl-[ACP] + malonyl-[ACP] + H(+) = 3-oxooctanoyl-[ACP] + holo-[ACP] + CO2 [RHEA:41836]
  octanoyl-[ACP] + malonyl-[ACP] + H(+) = 3-oxodecanoyl-[ACP] + holo-[ACP] + CO2 [RHEA:41852]
  dodecanoyl-[ACP] + malonyl-[ACP] + H(+) = 3-oxotetradecanoyl-[ACP] + holo-[ACP] + CO2 [RHEA:41884]
  butanoyl-[ACP] + malonyl-[ACP] + H(+) = 3-oxohexanoyl-[ACP] + holo-[ACP] + CO2 [RHEA:41820]
  a 2,3-saturated acyl-[ACP] + NADP(+) = a (2E)-enoyl-[ACP] + NADPH + H(+) [RHEA:22564]
  (3R)-hydroxyhexadecanoyl-[ACP] = (2E)-hexadecenoyl-[ACP] + H2O [RHEA:41908]
  (3R)-hydroxyhexanoyl-[ACP] = (2E)-hexenoyl-[ACP] + H2O [RHEA:41828]
  3-oxodecanoyl-[ACP] + NADPH + H(+) = (3R)-hydroxydecanoyl-[ACP] + NADP(+) [RHEA:41856]
  (3R)-hydroxybutanoyl-[ACP] = (2E)-butenoyl-[ACP] + H2O [RHEA:41808]
  (3R)-hydroxytetradecanoyl-[ACP] = (2E)-tetradecenoyl-[ACP] + H2O [RHEA:41892]
  3-oxooctanoyl-[ACP] + NADPH + H(+) = (3R)-hydroxyoctanoyl-[ACP] + NADP(+) [RHEA:41840]
  3-oxobutanoyl-[ACP] + NADPH + H(+) = (3R)-hydroxybutanoyl-[ACP] + NADP(+) [RHEA:41804]
  3-oxohexanoyl-[ACP] + NADPH + H(+) = (3R)-hydroxyhexanoyl-[ACP] + NADP(+) [RHEA:41824]
  hexadecanoyl-[ACP] + malonyl-[ACP] + H(+) = 3-oxooctadecanoyl-[ACP] + holo-[ACP] + CO2 [RHEA:41916]
  (2E)-butenoyl-[ACP] + NADPH + H(+) = butanoyl-[ACP] + NADP(+) [RHEA:41812]
  3-oxohexadecanoyl-[ACP] + NADPH + H(+) = (3R)-hydroxyhexadecanoyl-[ACP] + NADP(+) [RHEA:41904]
  (3R)-hydroxydodecanoyl-[ACP] = (2E)-dodecenoyl-[ACP] + H2O [RHEA:41876]
  (3R)-hydroxyoctanoyl-[ACP] = (2E)-octenoyl-[ACP] + H2O [RHEA:41844]
  3-oxooctadecanoyl-[ACP] + NADPH + H(+) = (3R)-hydroxyoctadecanoyl-[ACP] + NADP(+) [RHEA:41920]
  tetradecanoyl-[ACP] + H2O = tetradecanoate + holo-[ACP] + H(+) [RHEA:30123]
  hexadecanoyl-[ACP] + H2O = hexadecanoate + holo-[ACP] + H(+) [RHEA:41932]
  (2E)-tetradecenoyl-[ACP] + NADPH + H(+) = tetradecanoyl-[ACP] + NADP(+) [RHEA:41896]
  (2E)-octenoyl-[ACP] + NADPH + H(+) = octanoyl-[ACP] + NADP(+) [RHEA:41848]
  (3R)-hydroxyoctadecanoyl-[ACP] = (2E)-octadecenoyl-[ACP] + H2O [RHEA:41924]
  (2E)-octadecenoyl-[ACP] + NADPH + H(+) = octadecanoyl-[ACP] + NADP(+) [RHEA:41928]
  3-oxododecanoyl-[ACP] + NADPH + H(+) = (3R)-hydroxydodecanoyl-[ACP] + NADP(+) [RHEA:41872]
  holo-[ACP] + acetyl-CoA = acetyl-[ACP] + CoA [RHEA:41788]
  (2E)-hexenoyl-[ACP] + NADPH + H(+) = hexanoyl-[ACP] + NADP(+) [RHEA:41832]
  (2E)-hexadecenoyl-[ACP] + NADPH + H(+) = hexadecanoyl-[ACP] + NADP(+) [RHEA:41912]
  (2E)-decenoyl-[ACP] + NADPH + H(+) = decanoyl-[ACP] + NADP(+) [RHEA:41864]
  (2E)-dodecenoyl-[ACP] + NADPH + H(+) = dodecanoyl-[ACP] + NADP(+) [RHEA:41880]
  acetyl-[ACP] + malonyl-[ACP] + H(+) = 3-oxobutanoyl-[ACP] + holo-[ACP] + CO2 [RHEA:41800]
  3-oxotetradecanoyl-[ACP] + NADPH + H(+) = (3R)-hydroxytetradecanoyl-[ACP] + NADP(+) [RHEA:41888]
Member: 3-hydroxyacyl-[acyl-carrier-protein] dehydratase (EC 4.2.1.59); 3-oxoacyl-[acyl-carrier-protein] reductase (EC 1.1.1.100); beta-ketoacyl-[acyl-carrier-protein] synthase I (EC 2.3.1.41); [acyl-carrier-protein] S-malonyltransferase (EC 2.3.1.39); enoyl-[acyl-carrier-protein] reductase (NADPH, Re-specific) (EC 1.3.1.39); enoyl-[acyl-carrier-protein] reductase (EC 1.3.1.104); [acyl-carrier-protein] S-acetyltransferase (EC 2.3.1.38); oleoyl-[acyl-carrier-protein] hydrolase (EC 3.1.2.14). Genes: FASN (A0A8C0H6W7)
  a (3R)-hydroxyacyl-[ACP] = a (2E)-enoyl-[ACP] + H2O [RHEA:13097]
  (3R)-hydroxydecanoyl-[ACP] = (2E)-decenoyl-[ACP] + H2O [RHEA:41860]
  a (3R)-hydroxyacyl-[ACP] + NADP(+) = a 3-oxoacyl-[ACP] + NADPH + H(+) [RHEA:17397]
  a fatty acyl-[ACP] + malonyl-[ACP] + H(+) = a 3-oxoacyl-[ACP] + holo-[ACP] + CO2 [RHEA:22836]
  holo-[ACP] + malonyl-CoA = malonyl-[ACP] + CoA [RHEA:41792]
  tetradecanoyl-[ACP] + malonyl-[ACP] + H(+) = 3-oxohexadecanoyl-[ACP] + holo-[ACP] + CO2 [RHEA:41900]
  hexanoyl-[ACP] + malonyl-[ACP] + H(+) = 3-oxooctanoyl-[ACP] + holo-[ACP] + CO2 [RHEA:41836]
  dodecanoyl-[ACP] + malonyl-[ACP] + H(+) = 3-oxotetradecanoyl-[ACP] + holo-[ACP] + CO2 [RHEA:41884]
  decanoyl-[ACP] + malonyl-[ACP] + H(+) = 3-oxododecanoyl-[ACP] + holo-[ACP] + CO2 [RHEA:41868]
  octanoyl-[ACP] + malonyl-[ACP] + H(+) = 3-oxodecanoyl-[ACP] + holo-[ACP] + CO2 [RHEA:41852]
  butanoyl-[ACP] + malonyl-[ACP] + H(+) = 3-oxohexanoyl-[ACP] + holo-[ACP] + CO2 [RHEA:41820]
  a 2,3-saturated acyl-[ACP] + NADP(+) = a (2E)-enoyl-[ACP] + NADPH + H(+) [RHEA:22564]
  (3R)-hydroxyhexadecanoyl-[ACP] = (2E)-hexadecenoyl-[ACP] + H2O [RHEA:41908]
  (3R)-hydroxyhexanoyl-[ACP] = (2E)-hexenoyl-[ACP] + H2O [RHEA:41828]
  3-oxodecanoyl-[ACP] + NADPH + H(+) = (3R)-hydroxydecanoyl-[ACP] + NADP(+) [RHEA:41856]
  (3R)-hydroxytetradecanoyl-[ACP] = (2E)-tetradecenoyl-[ACP] + H2O [RHEA:41892]
  3-oxooctanoyl-[ACP] + NADPH + H(+) = (3R)-hydroxyoctanoyl-[ACP] + NADP(+) [RHEA:41840]
  3-oxohexanoyl-[ACP] + NADPH + H(+) = (3R)-hydroxyhexanoyl-[ACP] + NADP(+) [RHEA:41824]
  hexadecanoyl-[ACP] + malonyl-[ACP] + H(+) = 3-oxooctadecanoyl-[ACP] + holo-[ACP] + CO2 [RHEA:41916]
  (3R)-hydroxybutanoyl-[ACP] = (2E)-butenoyl-[ACP] + H2O [RHEA:41808]
  3-oxobutanoyl-[ACP] + NADPH + H(+) = (3R)-hydroxybutanoyl-[ACP] + NADP(+) [RHEA:41804]
  (2E)-butenoyl-[ACP] + NADPH + H(+) = butanoyl-[ACP] + NADP(+) [RHEA:41812]
  3-oxohexadecanoyl-[ACP] + NADPH + H(+) = (3R)-hydroxyhexadecanoyl-[ACP] + NADP(+) [RHEA:41904]
  (3R)-hydroxyoctanoyl-[ACP] = (2E)-octenoyl-[ACP] + H2O [RHEA:41844]
  (3R)-hydroxydodecanoyl-[ACP] = (2E)-dodecenoyl-[ACP] + H2O [RHEA:41876]
  3-oxooctadecanoyl-[ACP] + NADPH + H(+) = (3R)-hydroxyoctadecanoyl-[ACP] + NADP(+) [RHEA:41920]
  holo-[ACP] + acetyl-CoA = acetyl-[ACP] + CoA [RHEA:41788]
  (2E)-hexenoyl-[ACP] + NADPH + H(+) = hexanoyl-[ACP] + NADP(+) [RHEA:41832]
  (2E)-hexadecenoyl-[ACP] + NADPH + H(+) = hexadecanoyl-[ACP] + NADP(+) [RHEA:41912]
  (2E)-tetradecenoyl-[ACP] + NADPH + H(+) = tetradecanoyl-[ACP] + NADP(+) [RHEA:41896]
  (2E)-octadecenoyl-[ACP] + NADPH + H(+) = octadecanoyl-[ACP] + NADP(+) [RHEA:41928]
  tetradecanoyl-[ACP] + H2O = tetradecanoate + holo-[ACP] + H(+) [RHEA:30123]
  (2E)-octenoyl-[ACP] + NADPH + H(+) = octanoyl-[ACP] + NADP(+) [RHEA:41848]
  (3R)-hydroxyoctadecanoyl-[ACP] = (2E)-octadecenoyl-[ACP] + H2O [RHEA:41924]
  (2E)-decenoyl-[ACP] + NADPH + H(+) = decanoyl-[ACP] + NADP(+) [RHEA:41864]
  (2E)-dodecenoyl-[ACP] + NADPH + H(+) = dodecanoyl-[ACP] + NADP(+) [RHEA:41880]
  3-oxododecanoyl-[ACP] + NADPH + H(+) = (3R)-hydroxydodecanoyl-[ACP] + NADP(+) [RHEA:41872]
  hexadecanoyl-[ACP] + H2O = hexadecanoate + holo-[ACP] + H(+) [RHEA:41932]
  acetyl-[ACP] + malonyl-[ACP] + H(+) = 3-oxobutanoyl-[ACP] + holo-[ACP] + CO2 [RHEA:41800]
  3-oxotetradecanoyl-[ACP] + NADPH + H(+) = (3R)-hydroxytetradecanoyl-[ACP] + NADP(+) [RHEA:41888]
Member: 3-hydroxyacyl-[acyl-carrier-protein] dehydratase (EC 4.2.1.59); 3-oxoacyl-[acyl-carrier-protein] reductase (EC 1.1.1.100); beta-ketoacyl-[acyl-carrier-protein] synthase I (EC 2.3.1.41); [acyl-carrier-protein] S-malonyltransferase (EC 2.3.1.39); enoyl-[acyl-carrier-protein] reductase (NADPH, Re-specific) (EC 1.3.1.39); enoyl-[acyl-carrier-protein] reductase (EC 1.3.1.104); oleoyl-[acyl-carrier-protein] hydrolase (EC 3.1.2.14); [acyl-carrier-protein] S-acetyltransferase (EC 2.3.1.38). Genes: FASN (A0A8C0ISZ3)
  a (3R)-hydroxyacyl-[ACP] = a (2E)-enoyl-[ACP] + H2O [RHEA:13097]
  (3R)-hydroxydecanoyl-[ACP] = (2E)-decenoyl-[ACP] + H2O [RHEA:41860]
  a (3R)-hydroxyacyl-[ACP] + NADP(+) = a 3-oxoacyl-[ACP] + NADPH + H(+) [RHEA:17397]
  a fatty acyl-[ACP] + malonyl-[ACP] + H(+) = a 3-oxoacyl-[ACP] + holo-[ACP] + CO2 [RHEA:22836]
  holo-[ACP] + malonyl-CoA = malonyl-[ACP] + CoA [RHEA:41792]
  tetradecanoyl-[ACP] + malonyl-[ACP] + H(+) = 3-oxohexadecanoyl-[ACP] + holo-[ACP] + CO2 [RHEA:41900]
  decanoyl-[ACP] + malonyl-[ACP] + H(+) = 3-oxododecanoyl-[ACP] + holo-[ACP] + CO2 [RHEA:41868]
  dodecanoyl-[ACP] + malonyl-[ACP] + H(+) = 3-oxotetradecanoyl-[ACP] + holo-[ACP] + CO2 [RHEA:41884]
  hexanoyl-[ACP] + malonyl-[ACP] + H(+) = 3-oxooctanoyl-[ACP] + holo-[ACP] + CO2 [RHEA:41836]
  octanoyl-[ACP] + malonyl-[ACP] + H(+) = 3-oxodecanoyl-[ACP] + holo-[ACP] + CO2 [RHEA:41852]
  butanoyl-[ACP] + malonyl-[ACP] + H(+) = 3-oxohexanoyl-[ACP] + holo-[ACP] + CO2 [RHEA:41820]
  a 2,3-saturated acyl-[ACP] + NADP(+) = a (2E)-enoyl-[ACP] + NADPH + H(+) [RHEA:22564]
  (3R)-hydroxyhexadecanoyl-[ACP] = (2E)-hexadecenoyl-[ACP] + H2O [RHEA:41908]
  (3R)-hydroxybutanoyl-[ACP] = (2E)-butenoyl-[ACP] + H2O [RHEA:41808]
  (3R)-hydroxytetradecanoyl-[ACP] = (2E)-tetradecenoyl-[ACP] + H2O [RHEA:41892]
  (3R)-hydroxyhexanoyl-[ACP] = (2E)-hexenoyl-[ACP] + H2O [RHEA:41828]
  3-oxodecanoyl-[ACP] + NADPH + H(+) = (3R)-hydroxydecanoyl-[ACP] + NADP(+) [RHEA:41856]
  3-oxooctanoyl-[ACP] + NADPH + H(+) = (3R)-hydroxyoctanoyl-[ACP] + NADP(+) [RHEA:41840]
  3-oxohexanoyl-[ACP] + NADPH + H(+) = (3R)-hydroxyhexanoyl-[ACP] + NADP(+) [RHEA:41824]
  hexadecanoyl-[ACP] + malonyl-[ACP] + H(+) = 3-oxooctadecanoyl-[ACP] + holo-[ACP] + CO2 [RHEA:41916]
  3-oxobutanoyl-[ACP] + NADPH + H(+) = (3R)-hydroxybutanoyl-[ACP] + NADP(+) [RHEA:41804]
  (2E)-butenoyl-[ACP] + NADPH + H(+) = butanoyl-[ACP] + NADP(+) [RHEA:41812]
  3-oxohexadecanoyl-[ACP] + NADPH + H(+) = (3R)-hydroxyhexadecanoyl-[ACP] + NADP(+) [RHEA:41904]
  (3R)-hydroxyoctanoyl-[ACP] = (2E)-octenoyl-[ACP] + H2O [RHEA:41844]
  (3R)-hydroxydodecanoyl-[ACP] = (2E)-dodecenoyl-[ACP] + H2O [RHEA:41876]
  hexadecanoyl-[ACP] + H2O = hexadecanoate + holo-[ACP] + H(+) [RHEA:41932]
  tetradecanoyl-[ACP] + H2O = tetradecanoate + holo-[ACP] + H(+) [RHEA:30123]
  (2E)-hexenoyl-[ACP] + NADPH + H(+) = hexanoyl-[ACP] + NADP(+) [RHEA:41832]
  (2E)-hexadecenoyl-[ACP] + NADPH + H(+) = hexadecanoyl-[ACP] + NADP(+) [RHEA:41912]
  3-oxooctadecanoyl-[ACP] + NADPH + H(+) = (3R)-hydroxyoctadecanoyl-[ACP] + NADP(+) [RHEA:41920]
  holo-[ACP] + acetyl-CoA = acetyl-[ACP] + CoA [RHEA:41788]
  (2E)-octadecenoyl-[ACP] + NADPH + H(+) = octadecanoyl-[ACP] + NADP(+) [RHEA:41928]
  (2E)-octenoyl-[ACP] + NADPH + H(+) = octanoyl-[ACP] + NADP(+) [RHEA:41848]
  (3R)-hydroxyoctadecanoyl-[ACP] = (2E)-octadecenoyl-[ACP] + H2O [RHEA:41924]
  3-oxododecanoyl-[ACP] + NADPH + H(+) = (3R)-hydroxydodecanoyl-[ACP] + NADP(+) [RHEA:41872]
  (2E)-decenoyl-[ACP] + NADPH + H(+) = decanoyl-[ACP] + NADP(+) [RHEA:41864]
  (2E)-dodecenoyl-[ACP] + NADPH + H(+) = dodecanoyl-[ACP] + NADP(+) [RHEA:41880]
  (2E)-tetradecenoyl-[ACP] + NADPH + H(+) = tetradecanoyl-[ACP] + NADP(+) [RHEA:41896]
  acetyl-[ACP] + malonyl-[ACP] + H(+) = 3-oxobutanoyl-[ACP] + holo-[ACP] + CO2 [RHEA:41800]
  3-oxotetradecanoyl-[ACP] + NADPH + H(+) = (3R)-hydroxytetradecanoyl-[ACP] + NADP(+) [RHEA:41888]
Member: very-long-chain 3-oxoacyl-CoA synthase (EC 2.3.1.199). Genes: ELOVL4 (A0A8C0GFQ4), ELOVL1 (A0A8C0QNV5)
  a very-long-chain acyl-CoA + malonyl-CoA + H(+) = a very-long-chain 3-oxoacyl-CoA + CO2 + CoA [RHEA:32727]
Member: [acyl-carrier-protein] S-malonyltransferase (EC 2.3.1.39). Genes: MCAT (A0A8C0GGW9)
  holo-[ACP] + malonyl-CoA = malonyl-[ACP] + CoA [RHEA:41792]
Member: very-long-chain (3R)-3-hydroxyacyl-CoA dehydratase (EC 4.2.1.134). Genes: HACD1 (A0A8C0GJ37), HACD3 (A0A8C0HCS7), HACD4 (A0A8C0HFQ4), HACD2 (A0A8C0IQ94)
  a very-long-chain (3R)-3-hydroxyacyl-CoA = a very-long-chain (2E)-enoyl-CoA + H2O [RHEA:45812]
  (3R)-hydroxyhexadecanoyl-CoA = (2E)-hexadecenoyl-CoA + H2O [RHEA:39159]
